L-tryptophan biosynthesis in Novosphingobium sediminis

Class: Amino-acid biosynthesis. Proteins placed by automatic annotation (unreviewed entries).

Sub-pathway: L-tryptophan from chorismate
Step 2 of 5: anthranilate phosphoribosyltransferase (EC 2.4.2.18). Genes: trpD (NSE01_25780, A0A512AM38)
  N-(5-phospho-beta-D-ribosyl)anthranilate + diphosphate = 5-phospho-alpha-D-ribose 1-diphosphate + anthranilate [RHEA:11768]
Step 3 of 5: phosphoribosylanthranilate isomerase (EC 5.3.1.24). Genes: trpF (NSE01_18490, A0A512AK33)
  N-(5-phospho-beta-D-ribosyl)anthranilate = 1-(2-carboxyphenylamino)-1-deoxy-D-ribulose 5-phosphate [RHEA:21540]
Step 4 of 5: indole-3-glycerol-phosphate synthase (EC 4.1.1.48). Genes: trpC (NSE01_25770, A0A512AM10)
  1-(2-carboxyphenylamino)-1-deoxy-D-ribulose 5-phosphate + H(+) = (1S,2R)-1-C-(indol-3-yl)glycerol 3-phosphate + CO2 + H2O [RHEA:23476]
Step 5 of 5: tryptophan synthase (EC 4.2.1.20). Genes: trpA (NSE01_18470, A0A512AJZ1), trpB (NSE01_18480, A0A512AK04)
  (1S,2R)-1-C-(indol-3-yl)glycerol 3-phosphate + L-serine = D-glyceraldehyde 3-phosphate + L-tryptophan + H2O [RHEA:10532]
